Bacterial chemotaxis - Pseudoxanthomonas japonensis
KEGG pathway pjp02030
Organism: Pseudoxanthomonas japonensis (Prokaryotes > Bacteria > other Gammaproteobacteria > Pseudoxanthomonas)
Projected from a reference pathway through KEGG orthologs, so not all of it need apply to this organism.
Only part of this genome's gene assignments is listed here.
Class: Cellular Processes > Cell motility

[Interactions and regulation (reference wiring, genes placed by orthology)]
- LAG73_08890 [cheA]/LAG73_08925 [cheA] activates cheY/LAG73_08920 [cheY], LAG73_08990 [cheB] and LAG73_09030 [cheV] by phosphorylation.
- LAG73_08990 [cheB] activates and inhibits LAG73_08935 [mcp] group (LAG73_08935 [mcp], LAG73_08940 [mcp], LAG73_08955 [mcp], LAG73_08975 [mcp], LAG73_08995 [mcp], LAG73_15450 [mcp]) by demethylation.
- LAG73_08935 [mcp] group activates the complex of LAG73_08910 [cheW]/LAG73_08950 [cheW] + LAG73_08890 [cheA]/LAG73_08925 [cheA].
- cheY/LAG73_08920 [cheY] acts indirectly on the complex of fliN + fliM + fliG.
- The complex of fliN + fliM + fliG acts indirectly on the complex of motA/LAG73_08895 [motA] + motD.
- cheD activates LAG73_08935 [mcp] group.
- LAG73_08980 [cheR] activates and inhibits LAG73_08935 [mcp] group by methylation.
- LAG73_08885 [cheZ] inhibits cheY/LAG73_08920 [cheY] by dephosphorylation.
- fliN inhibits cheY/LAG73_08920 [cheY] by dephosphorylation.

[Genes]
- LAG73_08980: chemotaxis protein CheR [K00575; EC 2.1.1.80]
- fliG (LAG73_08780): flagellar motor switch protein FliG [K02410]
- fliM (LAG73_08810): flagellar motor switch protein FliM [K02416]
- fliN (LAG73_08815): flagellar motor switch protein FliN [K02417]
- LAG73_08895: flagellar motor protein [K02556]
- motA (LAG73_19455): flagellar motor stator protein MotA [K02556]
- motD (LAG73_08900): flagellar motor protein MotD [K02557]
- LAG73_08935: methyl-accepting chemotaxis protein [K03406]
- LAG73_08940: methyl-accepting chemotaxis protein [K03406]
- LAG73_08955: methyl-accepting chemotaxis protein [K03406]
- LAG73_08975: methyl-accepting chemotaxis protein [K03406]
- LAG73_08995: methyl-accepting chemotaxis protein [K03406]
- LAG73_15450: methyl-accepting chemotaxis protein [K03406]
- LAG73_08890: chemotaxis protein CheA [K03407; EC 2.7.13.3]
- LAG73_08925: chemotaxis protein CheA [K03407; EC 2.7.13.3]
- LAG73_08910: chemotaxis protein CheW [K03408]
- LAG73_08950: chemotaxis protein CheW [K03408]
- cheD (LAG73_08985): chemoreceptor glutamine deamidase CheD [K03411; EC 3.5.1.44]
- LAG73_08990: chemotaxis response regulator protein-glutamate methylesterase [K03412; EC 3.1.1.61, 3.5.1.44]
- cheY (LAG73_08880): chemotaxis response regulator CheY [K03413]
- LAG73_08920: response regulator [K03413]
- LAG73_08885: protein phosphatase CheZ [K03414]
- LAG73_09030: chemotaxis protein [K03415]
